A KEGG organism pathway
Organism: Nonlabens sp. MB-3u-79 (Prokaryotes > Bacteria > Bacteroidota > Nonlabens)
Projected from a reference pathway through KEGG orthologs, so not all of it need apply to this organism.

## Reactions
L-Aspartate => 4-Phospho-L-aspartate. ATP + L-Aspartate <=> ADP + 4-Phospho-L-aspartate (R00480, EC 2.7.2.4). Catalysed by aspartate kinase: CW736_05770.
Sulfate => Adenylyl sulfate. ATP + Sulfate <=> Diphosphate + Adenylyl sulfate (R00529, EC 2.7.7.4). Catalysed by sulfate adenylyltransferase subunit 1: CW736_00650; sulfate adenylyltransferase subunit 2: CW736_00655.
Pyruvate + L-Aspartate 4-semialdehyde => (2S,4S)-4-Hydroxy-2,3,4,5-tetrahydrodipicolinate. L-Aspartate 4-semialdehyde + Pyruvate <=> (2S,4S)-4-Hydroxy-2,3,4,5-tetrahydrodipicolinate + H2O (R10147, EC 4.3.3.7). Catalysed by 4-hydroxy-tetrahydrodipicolinate synthase: CW736_13895.
(2S,4S)-4-Hydroxy-2,3,4,5-tetrahydrodipicolinate => 2,3,4,5-Tetrahydrodipicolinate. 2,3,4,5-Tetrahydrodipicolinate + NAD+ + H2O <=> (2S,4S)-4-Hydroxy-2,3,4,5-tetrahydrodipicolinate + NADH + H+ (R04198, EC 1.17.1.8). Catalysed by 4-hydroxy-tetrahydrodipicolinate reductase: dapB (CW736_10505).
(2S,4S)-4-Hydroxy-2,3,4,5-tetrahydrodipicolinate => 2,3,4,5-Tetrahydrodipicolinate. 2,3,4,5-Tetrahydrodipicolinate + NADP+ + H2O <=> (2S,4S)-4-Hydroxy-2,3,4,5-tetrahydrodipicolinate + NADPH + H+ (R04199, EC 1.17.1.8). Catalysed by 4-hydroxy-tetrahydrodipicolinate reductase: dapB.

## Other genes on the map
CW736_04660: aspartate-semialdehyde dehydrogenase [K00133; EC 1.2.1.11]

Name of this pathway: Monobactam biosynthesis - Nonlabens sp. MB-3u-79
KEGG pathway nob00261
Class: Metabolism > Biosynthesis of other secondary metabolites
